MapMan bin: Cell cycle organisation > organelle division > plastid division > regulatory protein (GC1/SulA)
Species: Beta vulgaris
Database: MapMan bin assignment (PLAZA 5.0)
Identifier: 13.6.1.5
Parent bin: Cell cycle organisation > organelle division > plastid division

Genes assigned to this bin (1):
- EL10Ac9g21633
